Thiamine metabolism - Azospirillum ramasamyi
KEGG pathway azm00730
Organism: Azospirillum ramasamyi (Prokaryotes > Bacteria > Alphaproteobacteria > Azospirillum)
Projected from a reference pathway through KEGG orthologs, so not all of it need apply to this organism.
Class: Metabolism > Metabolism of cofactors and vitamins

Thiamine biosynthesis, prokaryotes, AIR (+ DXP/glycine) => TMP/TPP (module M00895, partly present):
1. Sulfur-carrier protein => Adenylyl-[sulfur-carrier protein]. Reaction R07459. No gene is listed for this step.
2. Adenylyl-[sulfur-carrier protein] => Thiocarboxy-[sulfur-carrier protein]. Reaction R07461. No gene is listed for this step.
3. New starting compound: Glycine => Iminoglycine. Glycine + Oxygen <=> Iminoglycine + Hydrogen peroxide (R07463, EC 1.4.3.19). Catalysed by glycine oxidase: thiO (DM194_00840).
4. 1-Deoxy-D-xylulose 5-phosphate + Iminoglycine + Thiocarboxy-[sulfur-carrier protein] => 2-[(2R,5Z)-2-Carboxy-4-methylthiazol-5(2H)-ylidene]ethyl phosphate. 1-Deoxy-D-xylulose 5-phosphate + Iminoglycine + Thiocarboxy-[sulfur-carrier protein] <=> 2-[(2R,5Z)-2-Carboxy-4-methylthiazol-5(2H)-ylidene]ethyl phosphate + Sulfur-carrier protein + 2 H2O (R10247, EC 2.8.1.10). Catalysed by thiazole synthase: thiG (DM194_00830).
5. 2-[(2R,5Z)-2-Carboxy-4-methylthiazol-5(2H)-ylidene]ethyl phosphate => 2-(2-Carboxy-4-methylthiazol-5-yl)ethyl phosphate. Reaction R09977. No gene is listed for this step.
6. New starting compound: Aminoimidazole ribotide => 4-Amino-2-methyl-5-(phosphooxymethyl)pyrimidine. Aminoimidazole ribotide + S-Adenosyl-L-methionine <=> 4-Amino-2-methyl-5-(phosphooxymethyl)pyrimidine + 5'-Deoxyadenosine + L-Methionine + Formate + CO (R03472, EC 4.1.99.17). Catalysed by phosphomethylpyrimidine synthase: DM194_01335.
7. 4-Amino-2-methyl-5-(phosphooxymethyl)pyrimidine => 4-Amino-5-hydroxymethyl-2-methylpyrimidine diphosphate. ATP + 4-Amino-2-methyl-5-(phosphooxymethyl)pyrimidine <=> ADP + 4-Amino-5-hydroxymethyl-2-methylpyrimidine diphosphate (R04509, EC 2.7.4.7). Catalysed by hydroxymethylpyrimidine/phosphomethylpyrimidine kinase: thiD (DM194_25935).
8. 4-Amino-5-hydroxymethyl-2-methylpyrimidine diphosphate + 2-(2-Carboxy-4-methylthiazol-5-yl)ethyl phosphate => Thiamin monophosphate. 4-Amino-5-hydroxymethyl-2-methylpyrimidine diphosphate + 2-(2-Carboxy-4-methylthiazol-5-yl)ethyl phosphate <=> Thiamin monophosphate + Diphosphate + CO2 (R10712, EC 2.5.1.3). Catalysed by thiamine-phosphate pyrophosphorylase: DM194_15905, thiE (DM194_02985).
9. Thiamin monophosphate => Thiamin diphosphate. ATP + Thiamin monophosphate <=> ADP + Thiamin diphosphate (R00617, EC 2.7.4.16). Catalysed by thiamine-monophosphate kinase: thiL (DM194_03245).

Thiamine salvage pathway, HMP/HET => TMP (module M00899, partly present):
1. 5-(2-Hydroxyethyl)-4-methylthiazole => 4-Methyl-5-(2-phosphooxyethyl)thiazole. Reaction R04448. No gene is listed for this step.
2. New starting compound: 4-Amino-5-hydroxymethyl-2-methylpyrimidine => 4-Amino-2-methyl-5-(phosphooxymethyl)pyrimidine. ATP + 4-Amino-5-hydroxymethyl-2-methylpyrimidine <=> ADP + 4-Amino-2-methyl-5-(phosphooxymethyl)pyrimidine (R03471, EC 2.7.1.49). Catalysed by hydroxymethylpyrimidine/phosphomethylpyrimidine kinase: thiD.
3. 4-Amino-2-methyl-5-(phosphooxymethyl)pyrimidine => 4-Amino-5-hydroxymethyl-2-methylpyrimidine diphosphate. Reaction R04509 (thiD), as in step 7 of module M00895.
4. 4-Amino-5-hydroxymethyl-2-methylpyrimidine diphosphate + 4-Methyl-5-(2-phosphooxyethyl)thiazole => Thiamin monophosphate. 4-Amino-5-hydroxymethyl-2-methylpyrimidine diphosphate + 4-Methyl-5-(2-phosphooxyethyl)thiazole <=> Diphosphate + Thiamin monophosphate (R03223, EC 2.5.1.3). Catalysed by thiamine-phosphate pyrophosphorylase: DM194_15905, thiE.

Further reactions:
Thiamin diphosphate => Thiamin triphosphate. Thiamin diphosphate + ADP <=> Thiamin triphosphate + AMP (R11319, EC 2.7.4.3). Catalysed by adenylate kinase: DM194_01695.
Thiamine => 4-Amino-5-hydroxymethyl-2-methylpyrimidine + 5-(2-Hydroxyethyl)-4-methylthiazole. Thiamine + H2O <=> 4-Amino-5-hydroxymethyl-2-methylpyrimidine + 5-(2-Hydroxyethyl)-4-methylthiazole + H+ (R02133, EC 3.5.99.2). Catalysed by thiaminase (transcriptional activator TenA): tenA (DM194_22440).
4-Amino-5-aminomethyl-2-methylpyrimidine => 4-Amino-5-hydroxymethyl-2-methylpyrimidine. 4-Amino-5-aminomethyl-2-methylpyrimidine + H2O <=> 4-Amino-5-hydroxymethyl-2-methylpyrimidine + Ammonia (R09993, EC 3.5.99.2). Catalysed by thiaminase (transcriptional activator TenA): tenA.
D-Glyceraldehyde 3-phosphate + Pyruvate => 1-Deoxy-D-xylulose 5-phosphate. Pyruvate + D-Glyceraldehyde 3-phosphate <=> 1-Deoxy-D-xylulose 5-phosphate + CO2 (R05636, EC 2.2.1.7). Catalysed by 1-deoxy-D-xylulose-5-phosphate synthase: DM194_19210.
[Enzyme]-cysteine + L-Cysteine => [Enzyme]-S-sulfanylcysteine. [Enzyme]-cysteine + L-Cysteine <=> [Enzyme]-S-sulfanylcysteine + L-Alanine (R07460, EC 2.8.1.7). Catalysed by cysteine desulfurase: nifS (DM194_01960), DM194_08505, DM194_07585, DM194_18040.
